Lipid metabolism > fatty acid biosynthesis > plastidial fatty acid synthase (ptFAS) system > elongation of exogenous fatty acid chains > medium-chain acyl-ACP synthetase
Calamus simplicifolius, MapMan bin assignment (PLAZA 5.0)

Identifier: 5.1.4.6.1
Parent bin: Lipid metabolism > fatty acid biosynthesis > plastidial fatty acid synthase (ptFAS) system > elongation of exogenous fatty acid chains

Genes assigned to this bin (1):
- CALSI_Maker00044447
